Pathway: Butanoate metabolism - Methanosphaera sp. ISO3-F5
KEGG pathway meis00650
Organism: Methanosphaera sp. ISO3-F5 (Prokaryotes > Archaea > Methanobacteriota > Methanosphaera)
Projected from a reference pathway through KEGG orthologs, so not all of it need apply to this organism.
Class: Metabolism > Carbohydrate metabolism

## Reactions
Acetyl-CoA <=> Acetoacetyl-CoA. 2 Acetyl-CoA <=> CoA + Acetoacetyl-CoA (R00238, EC 2.3.1.9). Catalysed by acetyl-CoA C-acetyltransferase: PXD04_04400.
Acetoacetyl-CoA + Acetyl-CoA => (S)-3-Hydroxy-3-methylglutaryl-CoA. (S)-3-Hydroxy-3-methylglutaryl-CoA + CoA <=> Acetyl-CoA + H2O + Acetoacetyl-CoA (R01978, EC 2.3.3.10). Catalysed by hydroxymethylglutaryl-CoA synthase: PXD04_04405.
Acetone <=> Propan-2-ol. Acetone + NADPH + H+ <=> Propan-2-ol + NADP+ (R01550, EC 1.1.1.80). Catalysed by isopropanol dehydrogenase (NADP+): PXD04_04575.
Succinate <=> Fumarate. Quinone + Succinate <=> Hydroquinone + Fumarate (R02164, EC 1.3.5.1). Catalysed by succinate dehydrogenase flavoprotein subunit: PXD04_08025; succinate dehydrogenase iron-sulfur subunit: PXD04_08030.
Pyruvate => (S)-2-Acetolactate. (S)-2-Acetolactate + CO2 <=> 2 Pyruvate (R00226, EC 2.2.1.6). Catalysed by acetolactate synthase I/II/III large subunit: PXD04_03840, ilvB (PXD04_03860), PXD04_06380, PXD04_06750; acetolactate synthase I/III small subunit: ilvN (PXD04_03835), ilvN (PXD04_03855).
Pyruvate => Acetyl-CoA. 2 Reduced ferredoxin + Acetyl-CoA + CO2 + 2 H+ <=> 2 Oxidized ferredoxin + Pyruvate + CoA (R01196, EC 1.2.7.1, 1.2.7.11). Catalysed by pyruvate ferredoxin oxidoreductase alpha subunit: porA (PXD04_05470); pyruvate ferredoxin oxidoreductase beta subunit: porB (PXD04_05475); pyruvate ferredoxin oxidoreductase delta subunit: porD (PXD04_05465); pyruvate ferredoxin oxidoreductase gamma subunit: PXD04_05460; 2-oxoglutarate/2-oxoacid ferredoxin oxidoreductase subunit alpha: PXD04_00125; 2-oxoglutarate/2-oxoacid ferredoxin oxidoreductase subunit beta: PXD04_00130.
(S)-3-Hydroxybutanoyl-CoA <=> Acetoacetyl-CoA. (S)-3-Hydroxybutanoyl-CoA + NADP+ <=> Acetoacetyl-CoA + NADPH + H+ (R01976, EC 1.1.1.157). Catalysed by 3-hydroxybutyryl-CoA dehydrogenase: PXD04_10875.
